Organism: Anthoceros agrestis
Source: MapMan bin assignment (PLAZA 5.0)

Genes assigned to this bin (1):
- AagrBONN_evm.TU.Sc2ySwM_117.2579

MapMan bin: RNA biosynthesis > transcriptional regulation > C2C2 transcription factor superfamily > GATA trancription factor families > transcription factor (A/B-GATA)
Identifier: 15.5.1.3.1
Parent bin: RNA biosynthesis > transcriptional regulation > C2C2 transcription factor superfamily > GATA trancription factor families
